Lipopolysaccharide biosynthesis in Rickettsia montanensis (strain OSU 85-930)
Subsystem of Path2Models BMID000000141591, a genome-scale metabolic model of Rickettsia montanensis (strain OSU 85-930). It holds 10 reactions and 9 genes.
The model assigns no subsystems; reactions are grouped by the KEGG pathway of their KEGG reaction, so a group may be only a fragment of its pathway. Arrows are two-way because the pipeline did not curate directions.

reaction | equation | compartment | EC | gene rule | PMID
MNXR37169_i: R05146 | (KDO)2-(lauroyl)-lipid IVA + holo-[acyl-carrier protein] ⇌ a dodecanoyl-[acp] + (KDO)2-lipid IVA | intracellular | 2.3.1.- | MCI_02750 | -
MNXR3620_i: CMP-3-deoxy-D-manno-oct-2-ulosonate:(KDO)-lipid IVA 3-deoxy-D-manno-oct-2-ulosonate transferase | H(+) + CMP + (KDO)2-lipid IVA ⇌ (KDO)-lipid IVA + CMP-3-deoxy-D-manno-octulosonate | intracellular | 2.4.99.13 | MCI_04790 | -
MNXR3174_i: CTP:3-deoxy-D-manno-octulosonate cytidylyltransferase | H(+) + diphosphate(3-) + CMP-3-deoxy-D-manno-octulosonate ⇌ CTP(3-) + 3-deoxy-D-manno-octulosonate | intracellular | 2.7.7.38 | MCI_06815 | -
MNXR3619_i: CMP-3-deoxy-D-manno-oct-2-ulosonate:lipid IVA 3-deoxy-D-manno-oct-2-ulosonate transferase | H(+) + (KDO)-lipid IVA + CMP ⇌ lipid IVA(4-) + CMP-3-deoxy-D-manno-octulosonate | intracellular | 2.4.99.12 | MCI_04790 | -
MNXR5010_i: ATP:2,3,2',3'-tetrakis(3-hydroxytetradecanoyl)-D-glucosaminyl-beta-D-1,6-glucosaminyl-alpha-phosphate 4-O'-phosphotransferase | H(+) + lipid IVA(4-) + ADP ⇌ lipid A disaccharide + ATP | intracellular | 2.7.1.130 | MCI_02755 | -
MNXR55674_i: UDP-2,3-bis(3-hydroxytetradecanoyl)glucosamine:2,3-bis-(3-hydroxytetradecanoyl)-alpha-D-glucosaminyl-1-phosphate 2,3-bis(3-hydroxytetradecanoyl)-glucosaminyltransferase | H(+) + lipid A disaccharide + UDP ⇌ UDP-2,3-bis(3-hydroxytetradecanoyl)-D-glucosamine(2-) + lipid X(2-) | intracellular | 2.4.1.182 | MCI_06400 | -
MNXR36061_i: (3R)-3-hydroxymyristoyl-[acyl-carrier protein]:UDP-3-O-[(3R)-3-hydroxymyristoyl]-alpha-D-glucosamine N-acetyltransferase | UDP-2,3-bis(3-hydroxytetradecanoyl)-D-glucosamine(2-) + holo-[acyl-carrier protein] ⇌ (3R)-3-Hydroxytetradecanoyl-[acyl-carrier protein] + UDP-3-O-[(3R)-3-hydroxytetradecanoyl]-D-glucosamine(1-) | intracellular | 2.3.1.191 | MCI_04195 | -
MNXR36064_i: (R)-3-Hydroxytetradecanoly-[acyl-carrier-protein]:UDP-N-acetyl-glucosamine 3-O-(3-hydroxytetradecanoyl)transferase | UDP-3-O-[(3R)-3-hydroxytetradecanoyl]-N-acetyl-alpha-D-glucosamine + holo-[acyl-carrier protein] ⇌ (3R)-3-Hydroxytetradecanoyl-[acyl-carrier protein] + UDP-N-acetyl-alpha-D-glucosamine(2-) | intracellular | 2.3.1.129 | MCI_04185 | -
MNXR56025_i: UDP-3-O-[(3R)-3-hydroxymyristoyl]-N-acetylglucosamine amidohydrolase | H2O + UDP-3-O-[(3R)-3-hydroxytetradecanoyl]-N-acetyl-alpha-D-glucosamine ⇌ UDP-3-O-[(3R)-3-hydroxytetradecanoyl]-D-glucosamine(1-) + acetate | intracellular | 3.5.1.108 | MCI_05905 | -
MNXR3176_i: phosphoenolpyruvate:D-arabinose-5-phosphate C-(1-carboxyvinyl)transferase (phosphate-hydrolysing, 2-carboxy-2-oxoethyl-forming) | D-arabinose 5-phosphate + H2O + phosphoenolpyruvate ⇌ 8-phosphonato-3-deoxy-D-manno-oct-2-ulosonate(3-) + phosphate | intracellular | 2.5.1.55, 4.1.2.16 | MCI_04645 | -

Genes: MCI_06815, MCI_02755, MCI_06400, MCI_02750, MCI_04790, MCI_04645, MCI_04195, MCI_05905, MCI_04185